# Pectobacterium brasiliense BY2

Carbohydrate-active enzymes of this genome, by CAZy family (locus or protein name [GenBank protein]).
Taxonomy ID: 180957
Lineage: cellular organisms; Bacteria; Pseudomonadati; Pseudomonadota; Gammaproteobacteria; Enterobacterales; Pectobacteriaceae; Pectobacterium
Glycoside Hydrolases (GH) in 49 proteins; GlycosylTransferases (GT) in 36 proteins; Polysaccharide Lyases (PL) in 15 proteins; Carbohydrate Esterases (CE) in 7 proteins; Carbohydrate-Binding Modules (CBM) in 13 proteins

GH1 (10): ACP18J_18515 [XRZ17344.1]; ACP18J_10540 [XRZ19818.1]; ACP18J_17485 [XRZ17159.1]; ACP18J_00170 [XRZ17927.1]; ACP18J_13980 [XRZ16511.1]; ACP18J_14595 [XRZ16627.1]; ACP18J_08740 [XRZ19481.1]; ACP18J_00060 [XRZ17906.1]; ACP18J_14455 [XRZ16599.1]; ACP18J_03690 [XRZ18572.1]
GH2 (1): ACP18J_14390 [XRZ16588.1]
GH3 (2): ACP18J_13535 (BglX) [XRZ16429.1]; ACP18J_08500 (NagZ) [XRZ19435.1]
GH4 (1): ACP18J_05705 [XRZ18923.1]
GH5+CBM3 (1): ACP18J_09675 [XRZ19655.1]
GH8 (1): ACP18J_00350 (BcsZ) [XRZ17960.1]
GH12 (1): ACP18J_13735 [XRZ16467.1]
GH13 (1): ACP18J_06995 (TreC) [XRZ19923.1]
GH23 (4): ACP18J_05535 (MltF) [XRZ18890.1]; ACP18J_13475 [XRZ16418.1]; ACP18J_02700 (SltY) [XRZ18387.1]; ACP18J_16850 (MltC) [XRZ17041.1]
GH23+CBM50+CBM50 (1): ACP18J_05075 (MltD) [XRZ18812.1]
GH24 (1): ACP18J_18320 [XRZ17308.1]
GH28 (4): ACP18J_06470 [XRZ19060.1]; ACP18J_15740 [XRZ16838.1]; ACP18J_16245 [XRZ16932.1]; ACP18J_04140 [XRZ18655.1]
GH31 (1): ACP18J_09615 [XRZ19643.1]
GH32 (1): ACP18J_19385 [XRZ17506.1]
GH33 (1): ACP18J_03360 [XRZ18510.1]
GH36 (1): ACP18J_18030 [XRZ17256.1]
GH42 (1): ACP18J_06015 [XRZ18981.1]
GH43 (1): ACP18J_03235 [XRZ19878.1]
GH43+CBM91 (1): ACP18J_02965 [XRZ18436.1]
GH53 (1): ACP18J_06020 [XRZ18982.1]
GH53+CBM13 (1): ACP18J_17500 [XRZ17161.1]
GH73 (1): ACP18J_07985 (FlgJ) [XRZ19337.1]
GH77 (1): ACP18J_01460 (MalQ) [XRZ18162.1]
GH102 (1): ACP18J_16630 (MltA) [XRZ17004.1]
GH103 (2): ACP18J_07350 [XRZ19222.1]; ACP18J_16305 (MltB) [XRZ16944.1]
GH105 (2): ACP18J_04115 [XRZ18651.1]; ACP18J_03440 [XRZ18525.1]
GH186 (1): ACP18J_08320 [XRZ19933.1]
GHnc (2): ACP18J_07685 [XRZ19285.1]; ACP18J_09175 [XRZ19561.1]
GT2 (9): ACP18J_14660 [XRZ16640.1]; ACP18J_14700 [XRZ16648.1]; ACP18J_14680 [XRZ16644.1]; ACP18J_08100 [XRZ19359.1]; ACP18J_00360 (BcsA) [XRZ17962.1]; ACP18J_20520 [XRZ17709.1]; ACP18J_08125 [XRZ19364.1]; ACP18J_06195 (ArnC) [XRZ19016.1]; ACP18J_08325 (MdoH) [XRZ19401.1]
GT4 (2): ACP18J_14690 [XRZ16646.1]; ACP18J_20495 [XRZ17704.1]
GT5 (1): ACP18J_01410 (GlgA) [XRZ18152.1]
GT8 (1): ACP18J_20500 (WaaO) [XRZ17705.1]
GT9 (4): ACP18J_20480 (RfaC) [XRZ17701.1]; ACP18J_20490 (RfaQ) [XRZ17703.1]; ACP18J_20550 [XRZ17713.1]; ACP18J_20475 (RfaF) [XRZ17700.1]
GT19 (1): ACP18J_16430 (LpxB) [XRZ16966.1]
GT25 (1): ACP18J_20505 [XRZ17706.1]
GT26 (1): ACP18J_01135 (WecG) [XRZ18103.1]
GT28 (1): ACP18J_03125 (MurG) [XRZ18467.1]
GT30 (1): ACP18J_20540 (WaaA) [XRZ17712.1]
GT35 (2): ACP18J_01415 (GlgP) [XRZ18153.1]; ACP18J_01455 (MalP) [XRZ18161.1]
GT51 (3): ACP18J_19615 (MtgA) [XRZ17549.1]; ACP18J_01680 (MrcA) [XRZ18203.1]; ACP18J_05225 (MrcB) [XRZ18838.1]
GT56 (1): ACP18J_01125 [XRZ18101.1]
GT83 (1): ACP18J_06210 (ArnT) [XRZ19019.1]
GT119 (2): ACP18J_15380 (MrdB) [XRZ16770.1]; ACP18J_03120 (FtsW) [XRZ18466.1]
GT120 (1): ACP18J_01130 (WzyE) [XRZ18102.1]
GT121 (1): ACP18J_20485 [XRZ17702.1]
GT122 (1): ACP18J_14695 [XRZ16647.1]
GTnc (2): ACP18J_14685 [XRZ16645.1]; ACP18J_08105 [XRZ19360.1]
PL1 (6): ACP18J_06465 [XRZ19059.1]; ACP18J_01820 (PelZ) [XRZ18227.1]; ACP18J_01830 (PelB) [XRZ18229.1]; ACP18J_14340 [XRZ16579.1]; ACP18J_01835 (PelA) [XRZ18230.1]; ACP18J_01825 (PelC) [XRZ18228.1]
PL2 (2): ACP18J_10385 [XRZ19790.1]; ACP18J_11645 (PelW) [XRZ16086.1]
PL3 (2): ACP18J_16250 (PelI) [XRZ16933.1]; ACP18J_10295 [XRZ19773.1]
PL4 (1): ACP18J_17775 [XRZ17209.1]
PL9 (2): ACP18J_21390 (PelX) [XRZ17865.1]; ACP18J_12360 (PelN) [XRZ16215.1]
PL22 (1): ACP18J_11770 (OgL) [XRZ16108.1]
PL38 (1): ACP18J_19610 [XRZ17548.1]
CE4 (1): ACP18J_17895 (PuuE) [XRZ17231.1]
CE8 (2): ACP18J_20780 (PemB) [XRZ17756.1]; ACP18J_05565 (PemA) [XRZ18896.1]
CE9 (1): ACP18J_15225 (NagA) [XRZ19994.1]
CE11 (1): ACP18J_03155 (LpxC) [XRZ19877.1]
CE12 (1): ACP18J_05570 (PaeY) [XRZ18897.1]
CE12+CBM109 (1): ACP18J_10565 [XRZ19822.1]
CBM13 (1): ACP18J_20965 (fragment) [XRZ17788.1]
CBM32 (1): ACP18J_18155 [XRZ17277.1]
CBM48+GH13 (2): ACP18J_01395 (GlgB) [XRZ18149.1]; ACP18J_01400 (GlgX) [XRZ18150.1]
CBM50 (2): ACP18J_04275 (NlpD) [XRZ18679.1]; ACP18J_12025 (MepM) [XRZ16155.1]
CBM50+CBM50 (1): ACP18J_02515 (AmiB) [XRZ18353.1]
CBM63 (1): ACP18J_10810 [XRZ15930.1]